Organism: Dyella psychrodurans. Proteins placed by automatic annotation (unreviewed entries).

Sub-pathway: glutathione from L-cysteine and L-glutamate
Step 2 of 2: glutathione synthase (EC 6.3.2.3). Genes: gshB (DWU99_07790, A0A370XAJ8)
  gamma-L-glutamyl-L-cysteine + glycine + ATP = glutathione + ADP + phosphate + H(+) [RHEA:13557]

Pathway: glutathione biosynthesis (sulfur metabolism) in Dyella psychrodurans.
